Cohesin complex - Cornelia de Lange syndrome
Organism: Pan troglodytes. WikiPathways WP5117.
This pathway was inferred from Homo sapiens pathway WP5117.gpml (WP5117_r141202) with a 100.0% conversion rate.
Classified as: Cornelia de Lange syndrome; disease pathway

Cohesin complex workings during mitotic and meiotic cell cycles.

Interactions (the order is not curated; it follows the arrows of the diagram):
1. SMC3 => SMC3 (catalysed by ESCO1:ESCO2 complex; PMID 22101327)
2. SMC3 => SMC3 (catalysed by HDAC8; PMID 22885700)
3. CDCA5 binds PDS5A:PDS5B complex
4. PDS5A:PDS5B complex -> RAD21 (PMID 26923589)
5. SMC1A is linked to RAD21
6. PDS5B:WAPL:PDS5A complex -> STAG2
7. PDS5A -> RAD21
8. CDCA5 binds CDCA5 (catalysed by CDK1, AURKB; PMID 23901111)
9. CDCA5 -> PDS5B (dashed line)
10. WAPL binds PDS5B:PDS5A complex (PMID 23901111)
11. STAG2 => STAG2 (catalysed by PLK1; PMID 15737063)
12. SMC3 is linked to RAD21
13. CDCA5 => CDCA5 (catalysed by SGO1; PMID 23901111)
14. CDCA5 binds PDS5B:PDS5A complex
15. PDS5B:PDS5A complex -> RAD21
16. PTTG1 -| ESPL1 (dashed line)
17. PTTG1 => degradation (catalysed by APC)
18. ESPL1 cleaves RAD21
19. PPP2R1A:PPP2R5C:PPP2R5B:PPP2R5A:PPP2CB:PPP2CA:PPP2R5E:PTPA:PPP2R1B:PPP2R5D complex binds SGO1 (PMID 32451529)
20. SMC3 modifies SMC3 (catalysed by ESCO2:ESCO1 complex)
21. SMC3 modifies SMC3 (catalysed by HDAC8)
22. REC8 is linked to SMC1B
23. ESPL1 cleaves REC8 (PMID 30479058)
24. REC8 modifies REC8 (catalysed by Unknown; PMID 30479058)
25. REC8 modifies REC8 (catalysed by SGO2:PPP2R1A:PPP2R5C:PPP2R5B:PPP2R5A:PPP2CB:PPP2CA:PPP2R5E:PTPA:PPP2R1B:PPP2R5D complex; PMID 30479058)
26. REC8 => REC8 (catalysed by Unknown; PMID 30479058)

Also drawn, without a connecting line: STAG2; SMC1A; SMC3; RAD21; STAG3

Genes and proteins (34): PPP2R1A, PPP2R5C, PPP2R5B, PPP2R5A, PPP2CB, PPP2CA, PPP2R5E, PTPA, PPP2R1B, PPP2R5D, CDCA5, SMC3, PDS5B, SMC1A, STAG2, HDAC8, ESPL1, APC, CDK1, PTTG1, RAD21, SGO1, PDS5A, WAPL, NIPBL, MAU2, ESCO1, ESCO2, PLK1, AURKB, SGO2, REC8, SMC1B, STAG3

Diagram labels: Mitotic Chromosome Cohesion; Chromatid 1; Prophase/Metaphase; Telophase/G1 phase; Chromatid 2; S/G2 phase; WAPL binding to PDS5 activates removal of cohesin; Centromere cohesin; Legend; Chromatid; SMC1A; SMC3; Metaphase/Anaphase; Meiotic Chromosome Cohesion; Metaphase I; Anaphase I at chromatid arms; Anaphase I at centromeres; SMC1B; Anaphase II; Metaphase II
Notes on components:
- REC8: Phosphorylation of REC8 makes it more susceptible to separase cleavage
References:
- Hauf S et al. (2005) Dissociation of Cohesin from Chromosome Arms and Loss of Arm Cohesion during Early Mitosis Depends on Phosphorylation of SA2 https://www.ncbi.nlm.nih.gov/pmc/articles/PMC1054881/. PMID 15737063
- Zhang Q et al. (2020) Functioning mechanisms of Shugoshin-1 in centromeric cohesion during mitosis. Essays Biochem. PMID 32451529
- Ishiguro KI (2019) The cohesin complex in mammalian meiosis. Genes Cells. PMID 30479058
- Gabriela Whelan et al. (2011) Cohesin acetyltransferase Esco2 is a cell viability factor and is required for cohesion in pericentric heterochromatin https://www.ncbi.nlm.nih.gov/pmc/articles/PMC3252581/. PMID 22101327
- Al-Jomah N et al. (2020) Pds5A and Pds5B Display Non-redundant Functions in Mitosis and Their Loss Triggers Chk1 Activation https://www.ncbi.nlm.nih.gov/pmc/articles/PMC7372117/. PMID 32760717
- Muir KW et al. (2016) Structure of the Pds5-Scc1 Complex and Implications for Cohesin Function https://pubmed.ncbi.nlm.nih.gov/26923589/. PMID 26923589
- Deardorff MA et al. (2012) HDAC8 mutations in Cornelia de Lange syndrome affect the cohesin acetylation cycle. Nature. PMID 22885700
- Tomoko Nishiyama et al. (2013) Aurora B and Cdk1 mediate Wapl activation and release of acetylated cohesin from chromosomes by phosphorylating Sororin https://pubmed.ncbi.nlm.nih.gov/23901111/. PMID 23901111
- Liu J et al. (2009) Cornelia de Lange syndrome, cohesin, and beyond https://www.ncbi.nlm.nih.gov/pmc/articles/PMC2853897/. PMID 19793304